Protein sumoylation in Aspergillus tubingensis CBS 134.48

Class: Protein modification. Proteins placed by automatic annotation (unreviewed entries).

Other members. Genes: ASPTUDRAFT_48785 (A0A1L9MSJ8), ASPTUDRAFT_30630 (A0A1L9MZS9), ASPTUDRAFT_30764 (A0A1L9N0E1)
